Organism: Fluoribacter dumoffii Tex-KL, genome GCF_000236145.1 (Gammaproteobacteria); 3 of 10 orthologous groups of one pathway present.

- MetC, Cystathionine gamma-synthase (COG0626; EC 2.5.1.48): KQQ_RS04890 (WP_010653095.1, 384 aa)
  O-succinyl-L-homoserine + L-cysteine = L,L-cystathionine + succinate + H(+)
- MET2, Homoserine O-acetyltransferase (COG2021; EC 2.3.1.31): KQQ_RS02520 (WP_010652644.1, 369 aa)
  L-homoserine + acetyl-CoA = O-acetyl-L-homoserine + CoA
- MetK, S-adenosylmethionine synthetase (COG0192; EC 2.5.1.6): KQQ_RS11945 (WP_010654426.1, 382 aa)
  L-methionine + ATP + H2O = S-adenosyl-L-methionine + phosphate + diphosphate
Not found in this genome: ThrA (COG0460), MetA (COG1897), MET17 (COG2873), MetE (COG0620), MetH1 (COG0646), MetH2 (COG1410), MetK2 (COG1812)

Pathway or system: Methionine biosynthesis.
